L-kynurenine degradation in Paeniglutamicibacter gangotriensis Lz1y

Class: Amino-acid degradation. Proteins placed by automatic annotation (unreviewed entries).

Sub-pathway: L-alanine and anthranilate from L-kynurenine
Step 1 of 1: kynureninase (EC 3.7.1.3). Genes: kynU (ADIAG_03741, M7MPM0)
  L-kynurenine + H2O = anthranilate + L-alanine + H(+) [RHEA:16813]
  3-hydroxy-L-kynurenine + H2O = 3-hydroxyanthranilate + L-alanine + H(+) [RHEA:25143]
